Lipoic acid metabolism - Thermodesulfobium narugense
KEGG pathway tnr00785
Organism: Thermodesulfobium narugense (Prokaryotes > Bacteria > Thermodesulfobiota > Thermodesulfobium)
Projected from a reference pathway through KEGG orthologs, so not all of it need apply to this organism.
Only part of this genome's gene assignments is listed here.
Class: Metabolism > Metabolism of cofactors and vitamins

[Glycine cleavage system (module M00621, complete in this genome)]
Step 1: Glycine + Lipoylprotein <=> [Protein]-S8-aminomethyldihydrolipoyllysine + CO2 (R03425, EC 1.4.4.2). Catalysed by glycine cleavage system P protein (glycine dehydrogenase) subunit 1: Thena_1150; glycine cleavage system P protein (glycine dehydrogenase) subunit 2: Thena_1149.
Step 2: [Protein]-S8-aminomethyldihydrolipoyllysine + Tetrahydrofolate <=> Dihydrolipoylprotein + 5,10-Methylenetetrahydrofolate + Ammonia (R04125, EC 2.1.2.10). Catalysed by glycine cleavage system T protein (aminomethyltransferase): Thena_1152.
Step 3: Dihydrolipoylprotein <=> Lipoylprotein. Dihydrolipoylprotein + NAD+ <=> Lipoylprotein + NADH + H+ (R03815, EC 1.8.1.4). Catalysed by dihydrolipoyl dehydrogenase: Thena_1146.
Step 4: From the substrate of step 2: Glycine + Tetrahydrofolate => Ammonia + 5,10-Methylenetetrahydrofolate. Glycine + Tetrahydrofolate + NAD+ <=> 5,10-Methylenetetrahydrofolate + Ammonia + CO2 + NADH + H+ (R01221, EC 1.4.1.27). Catalysed by glycine cleavage system P protein (glycine dehydrogenase) subunit 1: Thena_1150; glycine cleavage system P protein (glycine dehydrogenase) subunit 2: Thena_1149; dihydrolipoyl dehydrogenase: Thena_1146; glycine cleavage system T protein (aminomethyltransferase): Thena_1152.

[Lipoic acid biosynthesis, plants and bacteria, octanoyl-ACP => dihydrolipoyl-E2/H (module M00881, partly present)]
Step 1: Octanoyl-[acp] => [Lipoyl-carrier protein E2]-N6-octanoyl-L-lysine. Reaction R12427.
Step 2: [Lipoyl-carrier protein E2]-N6-octanoyl-L-lysine => Enzyme N6-(dihydrolipoyl)lysine. [Lipoyl-carrier protein E2]-N6-octanoyl-L-lysine + [Fe-S] cluster scaffold protein carrying a [4Fe-4S]2+ cluster + 2 S-Adenosyl-L-methionine + 2 Reduced [2Fe-2S] ferredoxin + 8 H+ <=> Enzyme N6-(dihydrolipoyl)lysine + [Fe-S] cluster scaffold protein + 2 Hydrogen sulfide + 4 Fe2+ + 2 L-Methionine + 2 5'-Deoxyadenosine + 2 Oxidized [2Fe-2S] ferredoxin (R12423, EC 2.8.1.8). Catalysed by lipoyl synthase: Thena_1147.
Step 3: From the substrate of step 1: Octanoyl-[acp] => [Glycine cleavage system H]-N6-octanoyl-L-lysine. Octanoyl-[acp] + Glycine cleavage system H <=> [Glycine cleavage system H]-N6-octanoyl-L-lysine + Acyl-carrier protein (R12428, EC 2.3.1.181). Catalysed by lipoyl(octanoyl) transferase: Thena_1148.
Step 4: [Glycine cleavage system H]-N6-octanoyl-L-lysine => Dihydrolipoylprotein. [Glycine cleavage system H]-N6-octanoyl-L-lysine + [Fe-S] cluster scaffold protein carrying a [4Fe-4S]2+ cluster + 2 S-Adenosyl-L-methionine + 2 Reduced [2Fe-2S] ferredoxin + 8 H+ <=> Dihydrolipoylprotein + [Fe-S] cluster scaffold protein + 2 Hydrogen sulfide + 4 Fe2+ + 2 L-Methionine + 2 5'-Deoxyadenosine + 2 Oxidized [2Fe-2S] ferredoxin (R12424, EC 2.8.1.8). Catalysed by lipoyl synthase: Thena_1147.

[Further reactions]
Enzyme N6-(dihydrolipoyl)lysine <=> Enzyme N6-(lipoyl)lysine. Enzyme N6-(dihydrolipoyl)lysine + NAD+ <=> Enzyme N6-(lipoyl)lysine + NADH + H+ (R07618, EC 1.8.1.4). Catalysed by dihydrolipoyl dehydrogenase: Thena_1146.

[Modules complete in this genome]
Glycine cleavage system (M00621)
Pyruvate oxidation, pyruvate => acetyl-CoA (M00307)
